Quorum sensing - Fervidobacterium islandicum
KEGG pathway fia02024
Organism: Fervidobacterium islandicum (Prokaryotes > Bacteria > Thermotogota > Fervidobacterium)
The steps and any description are KEGG's general ones. This genome's genes are matched to them by orthology.
Class: Cellular Processes > Cellular community - prokaryotes

Quorum sensing (QS) is a regulatory system that allows bacteria to share information about cell density and adjust gene expression accordingly. All QS bacteria produce and release chemical signal molecules called autoinducers (AIs) that increase in concentration as a function of cell density. The most commonly studied AIs belong to one of the following three categories: acylated homoserine lactones, also referred to as AI-1, used by Gram-negative bacteria; peptide signals, used by Gram-positive bacteria; and AI-2, used by both Gram-negative and Gram-positive bacteria. QS can be divided into at least 4 steps: production of AIs by the bacterial cell; release of AIs, either actively or passively, into the surrounding environment; recognition of AIs by specific receptors; and leading to changes in gene regulation once they exceed a threshold concentration. The processes controlled by QS include virulence, competence, conjugation, antibiotic production, motility, sporulation, and biofilm formation.

## Genes
hfq (NA23_02100): RNA chaperone Hfq [K03666]
NA23_07535: ABC transporter substrate-binding protein [K01999]
NA23_07540: ABC transporter substrate-binding protein [K01999]
NA23_06280: ABC transporter substrate-binding protein [K01999]
NA23_10120: ABC transporter substrate-binding protein [K01999]
NA23_10125: ABC transporter substrate-binding protein [K01999]
NA23_03460: ABC transporter substrate-binding protein [K01999]
NA23_03445: branched-chain amino acid ABC transporter permease [K01997]
NA23_07530: branched-chain amino acid ABC transporter permease [K01997]
NA23_10115: branched-chain amino acid ABC transporter permease [K01997]
NA23_03440: alpha/beta fold hydrolase [K01998]
NA23_07525: branched-chain amino acid ABC transporter permease [K01998]
NA23_10110: branched-chain amino acid ABC transporter permease [K01998]
NA23_03455: ABC transporter ATP-binding protein [K01995]
NA23_07520: ABC transporter ATP-binding protein [K01995]
NA23_10105: ABC transporter ATP-binding protein [K01995]
NA23_03450: ABC transporter ATP-binding protein [K01996]
NA23_07515: ABC transporter ATP-binding protein [K01996]
NA23_10100: ABC transporter ATP-binding protein [K01996]
ribD (NA23_03850): bifunctional diaminohydroxyphosphoribosylaminopyrimidine deaminase/5-amino-6-(5-phosphoribosylamino)uracil reductase RibD [K11752; EC 3.5.4.26, 1.1.1.193]
NA23_02330: ABC transporter substrate-binding protein [K02035]
NA23_03665: ABC transporter substrate-binding protein [K02035]
NA23_05080: ABC transporter substrate-binding protein [K02035]
NA23_05130: ABC transporter substrate-binding protein [K02035]
NA23_08940: ABC transporter substrate-binding protein [K02035]
NA23_09000: ABC transporter substrate-binding protein [K02035]
NA23_10090: ABC transporter substrate-binding protein [K02035]
NA23_07355: ABC transporter substrate-binding protein [K02035]
NA23_02325: ABC transporter permease [K02033]
NA23_05085: ABC transporter permease [K02033]
NA23_05135: ABC transporter permease [K02033]
NA23_08945: ABC transporter permease [K02033]
NA23_08995: ABC transporter permease [K02033]
NA23_07350: ABC transporter permease [K02033]
NA23_03360: ABC transporter permease [K02033]
NA23_02320: ABC transporter permease [K02034]
NA23_03355: ABC transporter permease [K02034]
NA23_05090: ABC transporter permease [K02034]
NA23_05140: ABC transporter permease [K02034]
NA23_08950: ABC transporter permease [K02034]
NA23_08990: ABC transporter permease [K02034]
NA23_07345: ABC transporter permease [K02034]
NA23_03350: ABC transporter ATP-binding protein [K02031]
NA23_05095: ABC transporter ATP-binding protein [K02031]
NA23_07340: ABC transporter ATP-binding protein [K02031]
NA23_08955: ABC transporter ATP-binding protein [K02031]
NA23_02315: ABC transporter ATP-binding protein [K02031]
NA23_09010: ABC transporter ATP-binding protein [K02031]
NA23_05145: ABC transporter ATP-binding protein [K02031]
NA23_02310: ATP-binding cassette domain-containing protein [K02032]
NA23_08960: ABC transporter ATP-binding protein [K02032]
NA23_07335: ABC transporter ATP-binding protein [K02032]
yidC (NA23_06235): membrane protein insertase YidC [K03217]
NA23_05775: S8 family serine peptidase [K14645; EC 3.4.21.-]
NA23_06745: S8 family serine peptidase [K14645; EC 3.4.21.-]
secE (NA23_05870): preprotein translocase subunit SecE [K03073]
secG (NA23_09620): preprotein translocase subunit SecG [K03075]
secY (NA23_07025): preprotein translocase subunit SecY [K03076]
yajC (NA23_08640): preprotein translocase subunit YajC [K03210]
NA23_08060: preprotein translocase subunit SecA [K03070; EC 7.4.2.8]
ftsY (NA23_10325): signal recognition particle-docking protein FtsY [K03110]
ffh (NA23_04520): signal recognition particle protein [K03106; EC 3.6.5.4]
